Pathway: Sulfur metabolism - Deinococcus gobiensis
KEGG pathway dgo00920
Organism: Deinococcus gobiensis (Prokaryotes > Bacteria > Deinococcota > Deinococcus)
Derived from the reference map by orthology, which does not show that the pathway is active here.
Class: Metabolism > Energy metabolism

[Assimilatory sulfate reduction, sulfate => H2S (module M00176, complete in this genome)]
1. Sulfate <=> Adenylyl sulfate. ATP + Sulfate <=> Diphosphate + Adenylyl sulfate (R00529, EC 2.7.7.4). Catalysed by sulfate adenylyltransferase: sat (DGo_CA1715).
2. Adenylyl sulfate => 3'-Phosphoadenylyl sulfate. ATP + Adenylyl sulfate <=> ADP + 3'-Phosphoadenylyl sulfate (R00509, EC 2.7.1.25). Catalysed by adenylylsulfate kinase: DGo_CA1713.
3. 3'-Phosphoadenylyl sulfate => Sulfite. Thioredoxin + 3'-Phosphoadenylyl sulfate <=> Thioredoxin disulfide + Sulfite + Adenosine 3',5'-bisphosphate (R02021, EC 1.8.4.8). Catalysed by phosphoadenosine phosphosulfate reductase: DGo_CA1714.
4. Sulfite <=> Hydrogen sulfide. Hydrogen sulfide + 6 Oxidized ferredoxin + 3 H2O <=> Sulfite + 6 Reduced ferredoxin + 6 H+ (R00859, EC 1.8.7.1). Catalysed by sulfite reductase (ferredoxin): nirA (DGo_CA1712).

[Further reactions]
- 3-(Methylthio)propanoyl-CoA => 3-(Methylthio)acryloyl-CoA. 3-(Methylthio)propanoyl-CoA + Acceptor <=> 3-(Methylthio)acryloyl-CoA + Reduced acceptor (R11130, EC 1.3.99.41). Catalysed by 3-(methylsulfanyl)propanoyl-CoA dehydrogenase: DGo_CA0018.
- O-Acetyl-L-serine + Hydrogen sulfide => L-Cysteine. O-Acetyl-L-serine + Hydrogen sulfide <=> L-Cysteine + Acetate (R00897, EC 2.5.1.47). Catalysed by cysteine synthase: cysK (DGo_CA1295).
- 3'-Phosphoadenylyl sulfate => Adenylyl sulfate. 3'-Phosphoadenylyl sulfate + H2O <=> Adenylyl sulfate + Orthophosphate (R00508, EC 3.1.3.7). Catalysed by bifunctional oligoribonuclease and PAP phosphatase NrnA: DGo_CA1273.
- Thiosulfate => Sulfite. Thiosulfate + Cyanide ion <=> Sulfite + Thiocyanate (R01931, EC 2.8.1.1). Catalysed by thiosulfate/3-mercaptopyruvate sulfurtransferase: DGo_CA0093, DGo_CA2491, DGo_PC0139.
- L-Homoserine => O-Succinyl-L-homoserine. Succinyl-CoA + L-Homoserine <=> CoA + O-Succinyl-L-homoserine (R01777, EC 2.3.1.46). Catalysed by homoserine O-acetyltransferase/O-succinyltransferase: DGo_CA2300.
- Alkanesulfonate => Sulfite. Alkanesulfonate + Reduced FMN + Oxygen <=> Aldehyde + FMN + Sulfite + H2O (R07210, EC 1.14.14.5). Catalysed by alkanesulfonate monooxygenase: msuD (DGo_PA0157).
- Methanesulfonic acid => Sulfite. Methanesulfonic acid + Reduced FMN + Oxygen <=> FMN + Sulfite + H2O + Formaldehyde (R10206, EC 1.14.14.34, 1.14.14.5). Catalysed by alkanesulfonate monooxygenase: msuD.

[Other genes on the map]
- tauA (DGo_CA1716): ABC transporter, substrate-binding protein, aliphatic sulfonate [K15553]
- tauA2 (DGo_CA1872): ABC transporter, periplasmic substrate-binding protein, putative [K15553]
- DGo_PA0158: Aliphatic sulfonates family ABC transporter, periplasmic ligand-binding protein [K15553]
- DGo_CA1717: ABC transporter, permease, aliphatic sulfonate [K15554]
- ssuC (DGo_PA0159): taurine transport system permease protein [K15554]
- DGo_CA1718: ABC transporter, ATPase, aliphatic sulfonate [K15555; EC 7.6.2.14]
- DGo_PA0160: Aliphatic sulfonate ABC transporter, nucleotide binding/ATPase protein [K15555; EC 7.6.2.14]

[Modules complete in this genome]
- Assimilatory sulfate reduction, sulfate => H2S (M00176)
